One carbon pool by folate in Ihubacter massiliensis
Subsystem of 1852367.3 (emmamglass/ProbioticsAndWomensHealth), a genome-scale metabolic model of Ihubacter massiliensis. It holds 16 reactions and 14 genes.
The model file names no subsystems; reactions are grouped by the subsystem or pathway that their identifiers have in BiGG, VMH, KEGG or MetaCyc, so a group may be only a fragment of its pathway.
The model names genes by KEGG entries, such as rum:CK1_06990. These are probably homologs, not this organism's own genes.

reaction | equation | compartment | EC | gene rule | PMID
rxn32228_c: 5-Formyltetrahydrofolate Cyclo-Ligase | 5-Formyltetrahydrofolate + ATP -> 5-10-Methenyltetrahydrofolate + ADP + Phosphate | cytosol | 6.3.3.2 | rum:CK1_06990 | -
rxn35246_c: Methenyltetrahydrofolate Cyclohydrolase | H+ + 10-Formyltetrahydrofolate <-> H2O + 5-10-Methenyltetrahydrofolate | cytosol | 3.5.4.9 | bhan:CGC63_07930 | -
rxn32777_c: Methylenetetrahydrofolate Dehydrogenase (Nadp+) | NADPH + 5-10-Methenyltetrahydrofolate <-> NADP + 5-10-Methylenetetrahydrofolate | cytosol | 1.5.1.5 | bhan:CGC63_07930 | -
rxn35346_c: 5-Methyltetrahydrofolate:Nad+ Oxidoreductase | NADH + H+ + 5-10-Methylenetetrahydrofolate <-> 5-Methyltetrahydrofolate + NAD | cytosol | 1.5.1.20 | hsd:SD1D_0249 or bbar:RHAL1_02630 | -
rxn31870_c: 5,10-methylenetetrahydrofolate reductase (FADH)-(NADP) | NADPH + H+ + 5-10-Methylenetetrahydrofolate <-> NADP + 5-Methyltetrahydrofolate | cytosol | 1.5.1.20 | hsd:SD1D_0249 or bbar:RHAL1_02630 | -
rxn35343_c: N2-Formyl-N1-(5-phospho-D-ribosyl)glycinamide formyltransferase | 2 H+ + Tetrahydrofolate + N-Formyl-GAR <-> GAR + H2O + 5-10-Methenyltetrahydrofolate | cytosol | 2.1.2.2 | abut:Ami103574_15260 | -
rxn01654_c: 5-Formiminotetrahydrofolate ammonia-lyase (cyclizing) | 2 H+ + 5-Formiminotetrahydrofolate <-> NH3 + 5-10-Methenyltetrahydrofolate | cytosol | 4.3.1.4 | ttr:Tter_0694 or osp:Odosp_0734 | -
rxn02283_c: 5-Formyltetrahydrofolate:L-glutamate N-formiminotransferase | L-Glutamate + 5-Formyltetrahydrofolate -> N-Formyl-L-glutamate + H+ + Tetrahydrofolate | cytosol | 2.1.2.5 | amic:Ami3637_06870 or ttr:Tter_0694 or osp:Odosp_0734 | -
rxn30128_c: 10-Formyltetrahydrofolate:L-methionyl-tRNA N-formyltransferase | 10-Formyltetrahydrofolate + L-Methionyl-tRNA <-> Tetrahydrofolate + N-Formylmethionyl-tRNA + H+ | cytosol | 2.1.2.9 | abut:Ami103574_11770 or thef:E1B22_08265 or srb:P148_SR1C001G0826 | -
rxn31923_c: Formate--Tetrahydrofolate Ligase | ATP + Formate + Tetrahydrofolate <-> ADP + Phosphate + 10-Formyltetrahydrofolate | cytosol | 6.3.4.3 | amic:Ami3637_03250 | -
rxn12649_c: 5,6,7,8-Tetrahydrofolate:Nadp+ Oxidoreductase | Folate + 2 NADPH + 2 H+ <-> 2 NADP + Tetrahydrofolate | cytosol | 1.5.1.3 | aarg:Aargi30884_28250 or abut:Ami103574_13545 | -
rxn30104_c: 5,6,7,8-tetrahydrofolate:NADP+ oxidoreductase | NADP + Tetrahydrofolate <-> NADPH + H+ + Dihydrofolate | cytosol | 1.5.1.3 | aarg:Aargi30884_28250 or abut:Ami103574_13545 | -
rxn01601_c: Dihydrofolate:NAD+ oxidoreductase | NAD + Dihydrofolate <-> NADH + H+ + Folate | cytosol | 1.5.1.3 | aarg:Aargi30884_28250 or abut:Ami103574_13545 | -
rxn14120_c: 5,6,7,8-Tetrahydrofolate:NAD+ oxidoreductase | 2 NAD + Tetrahydrofolate <-> 2 NADH + 2 H+ + Folate | cytosol | 1.5.1.3 | aarg:Aargi30884_28250 or abut:Ami103574_13545 | -
rxn01602_c: Dihydrofolate:NADP+ oxidoreductase | NADP + Dihydrofolate <-> NADPH + H+ + Folate | cytosol | 1.5.1.3 | aarg:Aargi30884_28250 or abut:Ami103574_13545 | -
rxn32434_c: 5,6,7,8-Tetrahydrofolate:NAD+ oxidoreductase | NADH + H+ + Dihydrofolate <-> NAD + Tetrahydrofolate | cytosol | 1.5.1.3 | aarg:Aargi30884_28250 or abut:Ami103574_13545 | -

Genes: abut:Ami103574_11770, thef:E1B22_08265, srb:P148_SR1C001G0826, rum:CK1_06990, amic:Ami3637_03250, bhan:CGC63_07930, hsd:SD1D_0249, bbar:RHAL1_02630, amic:Ami3637_06870, ttr:Tter_0694, osp:Odosp_0734, abut:Ami103574_15260, aarg:Aargi30884_28250, abut:Ami103574_13545